Biotin biosynthesis in Acinetobacter genomosp. 33YU

Class: Cofactor biosynthesis. Proteins placed by automatic annotation (unreviewed entries).

Sub-pathway: 7,8-diaminononanoate from 8-amino-7-oxononanoate (SAM route)
Step 1 of 1: adenosylmethionine--8-amino-7-oxononanoate transaminase (EC 2.6.1.62). Genes: bioA (AC058_16695, A0A1V2URM0)
  (8S)-8-amino-7-oxononanoate + S-adenosyl-L-methionine = S-adenosyl-4-methylsulfanyl-2-oxobutanoate + (7R,8S)-7,8-diammoniononanoate [RHEA:16861]

Sub-pathway: biotin from 7,8-diaminononanoate
Step 1 of 2: dethiobiotin synthase (EC 6.3.3.3). Genes: bioD (AC058_16710, A0A1V2URX5)
  (7R,8S)-7,8-diammoniononanoate + CO2 + ATP = (4R,5S)-dethiobiotin + ADP + phosphate + 3 H(+) [RHEA:15805]
  (7R,8S)-8-amino-7-(carboxyamino)nonanoate + ATP = (4R,5S)-dethiobiotin + ADP + phosphate + H(+) [RHEA:63684]
Step 2 of 2: biotin synthase (EC 2.8.1.6). Genes: bioB (AC058_02630, A0A1V2V420)
  (4R,5S)-dethiobiotin + (sulfur carrier)-SH + 2 reduced [2Fe-2S]-[ferredoxin] + 2 S-adenosyl-L-methionine = (sulfur carrier)-H + biotin + 2 5'-deoxyadenosine + 2 L-methionine + 2 oxidized [2Fe-2S]-[ferredoxin] [RHEA:22060]

Not placed at a step:
Member: malonyl-[acyl-carrier protein] O-methyltransferase (EC 2.1.1.197). Genes: bioC (AC058_16705, A0A1V2URW8)
  malonyl-[ACP] + S-adenosyl-L-methionine = malonyl-[ACP] methyl ester + S-adenosyl-L-homocysteine [RHEA:17105]
